HDL remodeling

Organism: Saccharomyces cerevisiae
Source: Reactome R-SCE-8964058; GO: high-density lipoprotein particle remodeling (GO:0034375)

Inferred computationally, by protein orthology, from the curated human pathway; names of forms and residue numbers follow that pathway's proteins.

Evidence (PubMed): 15994327, 16326978, 18460328

Parent pathway: Plasma lipoprotein remodeling

Steps:

1. cholesterol + phosphatidylcholine (lecithin) => cholesterol ester + 2-lysophosphatidylcholine (lysolecithin)
Reaction: CHOL + PC => 1-acyl LPC + CHEST
Compartment: extracellular region
Catalysed by: LCAT (YJR098C), phosphatidylcholine-sterol O-acyltransferase activity (EC 2.3.1.43)
Where:
  CHOL = cholesterol
  PC = 1,2-diacyl-sn-glycero-3-phosphocholine
  1-acyl LPC = 1-O-acyl-sn-glycero-3-phosphocholine(1+)
  CHEST = cholesteryl ester
Evidence (PubMed): 9829992, 4335615, 4340992

Genes (1): YJR098C